Quorum sensing - Candidatus Phytoplasma australasiaticum subsp. australasiaticum
KEGG pathway pphs02024
Organism: Candidatus Phytoplasma australasiaticum subsp. australasiaticum (Prokaryotes > Bacteria > Mycoplasmatota > Phytoplasma)
Derived from the reference map by orthology, which does not show that the pathway is active here.
Only part of this genome's gene assignments is listed here.
Class: Cellular Processes > Cellular community - prokaryotes

## Genes
H7685_001905: ABC transporter permease [K02034]
secA (H7685_000845): preprotein translocase subunit SecA [K03070; EC 7.4.2.8]
secY (H7685_000745): preprotein translocase subunit SecY [K03076]
H7685_000985: signal recognition particle receptor subunit alpha [K03106; EC 3.6.5.4]
ftsY (H7685_000990): fused signal recognition particle receptor [K03110]
